Organism: Manihot esculenta
Source: MapMan bin assignment (MapMan store resource 540)

Genes assigned to this bin (2):
- LOC110614390 (NADH dehydrogenase [ubiquinone] 1 beta subcomplex subunit 10-B)
- LOC110617428 (NADH dehydrogenase [ubiquinone] 1 beta subcomplex subunit 10-B)

MapMan bin: Cellular respiration > oxidative phosphorylation > NADH dehydrogenase complex > non-core modules > beta subcomplex > component NDUFB10/PDSW
Identifier: 2.4.1.4.2.9
Parent bin: Cellular respiration > oxidative phosphorylation > NADH dehydrogenase complex > non-core modules > beta subcomplex
